Methylation

Organism: Xenopus tropicalis
Source: Reactome R-XTR-156581; GO: methylation (GO:0032259)

Inferred computationally, by protein orthology, from the curated human pathway; names of forms and residue numbers follow that pathway's proteins.

Parent pathway: Phase II - Conjugation of compounds

References, PMID: 15130560, 10898761, 10331075

Steps, following the curated links (steps without a link are placed after those that make their inputs):

(1) MAT2B:MAT2A:K+:2Mg2+ transfers Ado from ATP to L-Met
Reaction: H2O + ATP + L-Met -> Pi + PPi + SAM
Location: cytosol
Enzyme or catalyst: MAT2B:MAT2A:K+:2Mg2+, methionine adenosyltransferase activity (EC 2.5.1.6)
Where:
  L-Met = L-methionine zwitterion
  SAM = S-adenosyl-L-methionine zwitterion
  MAT2B:MAT2A:K+:2Mg2+ = complex of MAT2A:K+:2Mg2+, MAT2B
  MAT2A:K+:2Mg2+ = complex of K+, MAT2A, 2 Mg2+
References, PMID: 10644686, 10514445
Followed by: step 6, step 7, step 8

(2) MAT1A multimers transfer Ado from ATP to L-Met
Reaction: H2O + ATP + L-Met -> Pi + PPi + SAM
Location: cytosol
Enzyme or catalyst: MAT1A multimers, methionine adenosyltransferase activity (EC 2.5.1.6)
Where:
  MAT1A multimers = any of MAT1A:K+:2Mg2+ tetramer, MAT1A:K+:2Mg2+ dimer
  MAT1A:K+:2Mg2+ tetramer = complex of 4 MAT1A:K+:2Mg2+
  MAT1A:K+:2Mg2+ = complex of MAT1A, K+, 2 Mg2+
  MAT1A:K+:2Mg2+ dimer = complex of 2 MAT1A:K+:2Mg2+
References, PMID: 9175157, 12163696
Followed by: step 6, step 7, step 8
Leads on, in another pathway, to: S-Adenosyl methionine <=> Decarboxylated-Adenosyl methionine + CO2 (in Metabolism of polyamines); SLC25A26 exchanges cytosolic AdoMet for mitochondrial AdoHcy (in Organic cation transport)

(3) AS3MT transfers CH3 from AdoMet to arsenite(3-)
Reaction: arsenite(3-) + SAM -> methylarsonate + SAH
Location: cytosol
Enzyme or catalyst: as3mt.2, arsenite methyltransferase activity (EC 2.1.1.137)
Where:
  SAH = S-adenosyl-L-homocysteine zwitterion
References, PMID: 16407288

(4) GSTO1 dimer reduces methylarsonate to methylarsonite
Reaction: 2 GSH + methylarsonate -> H2O + GSSG + methylarsonite
Location: cytosol
Enzyme or catalyst: GSTO1 dimer, methylarsonate reductase activity (EC 1.20.4.2)
Where:
  GSH = glutathionate(1-)
  GSSG = glutathione disulfide(2-)
  GSTO1 dimer = complex of 2 gsto2
References, PMID: 11511179

(5) AS3MT transfers CH3 from AdoMet to methylarsonite
Reaction: SAM + methylarsonite -> dimethylarsinate + SAH
Location: cytosol
Enzyme or catalyst: as3mt.2, arsenite methyltransferase activity (EC 2.1.1.137)
References, PMID: 16407288

(6) COMT transfer CH3 from AdoMet to 3,4DHBNZ
Reaction: 3,4DHBNZ + SAM -> 3H,4MBNZ + SAH
Location: cytosol
Enzyme or catalyst: COMT, catechol O-methyltransferase activity (EC 2.1.1.6)
Where:
  3,4DHBNZ = 3,4-dihydroxybenzoic acid
  3H,4MBNZ = 3-hydroxy-4-methoxybenzoate
References, PMID: 8968737
Followed by: step 9

(7) 6-mercaptopurine can be S-methylated
Reaction: SAM + 6MP -> H+ + 6MMP + SAH
Location: cytosol
Enzyme or catalyst: TPMT, thiopurine S-methyltransferase activity (EC 2.1.1.67)
Where:
  6MP = purine-6-thiol
  6MMP = 6-methylthiopurine
References, PMID: 15788214, 24734162, 13981612, 16267626, 10331075
Followed by: step 9

(8) Pyridine can be N-methylated
Reaction: SAM + PY -> MP+ + SAH
Location: cytosol
Enzyme or catalyst: NNMT (pnmt.2), pyridine N-methyltransferase activity (EC 2.1.1.87)
Where:
  PY = pyridine
  MP+ = N-methylpyridinium
References, PMID: 27570878
Followed by: step 9

(9) AHCY:NAD+ tetramer hydrolyses AdoHcy
Reaction: H2O + SAH -> Ade-Rib + HCYS
Location: cytosol
Enzyme or catalyst: AHCY:NAD+ tetramer, adenosylhomocysteinase activity (EC 3.13.2.1)
Where:
  Ade-Rib = adenosine
  HCYS = L-homocysteine zwitterion
  AHCY:NAD+ tetramer = complex of 4 AHCY:NAD+
  AHCY:NAD+ = complex of AHCY, NAD
References, PMID: 9586999, 12590576
Leads on, in another pathway, to: Homocysteine is degraded to oxobutanoate and H2S (in Degradation of cysteine and homocysteine); Excess homocysteine yields homolanthionine and H2S (in Degradation of cysteine and homocysteine)

(10) N6AMT1:TRMT112 transfers CH3 group from AdoMet to MMAIII
Reaction: MMAIII + SAM -> DMAA + SAH
Location: cytosol
Enzyme or catalyst: N6AMT1:TRMT112, methyltransferase activity (EC 2.1.1)
Where:
  MMAIII = methylarsonous acid
  DMAA = dimethylarsinic acid
  N6AMT1:TRMT112 = complex of hemk2, trmt112
References, PMID: 18539146, 21193388

Participating genes (11): A0A6I8SRY4, ahcy, as3mt.2, comt, gsto2, mat1a, mat2a, mat2b, pnmt.2, tpmt, trmt112